# O-Antigen nucleotide sugar biosynthesis - Lysobacter capsici
KEGG pathway lcp00541
Organism: Lysobacter capsici (Prokaryotes > Bacteria > other Gammaproteobacteria > Lysobacter)
Derived from the reference map by orthology, which does not show that the pathway is active here.
Class: Metabolism > Glycan biosynthesis and metabolism

## CMP-KDO biosynthesis, ribulose-5P => CMP-KDO (module M00063, complete in this genome)
1. D-Ribulose 5-phosphate <=> D-Arabinose 5-phosphate. D-Arabinose 5-phosphate <=> D-Ribulose 5-phosphate (R01530, EC 5.3.1.13). Catalysed by arabinose-5-phosphate isomerase: LC55x_1328.
2. D-Arabinose 5-phosphate => 3-Deoxy-D-manno-octulosonate 8-phosphate. 3-Deoxy-D-manno-octulosonate 8-phosphate + Orthophosphate <=> Phosphoenolpyruvate + D-Arabinose 5-phosphate + H2O (R03254, EC 2.5.1.55). Catalysed by 2-dehydro-3-deoxyphosphooctonate aldolase (KDO 8-P synthase): kdsA (LC55x_3698).
3. 3-Deoxy-D-manno-octulosonate 8-phosphate => 3-Deoxy-D-manno-octulosonate. 3-Deoxy-D-manno-octulosonate 8-phosphate + H2O <=> 3-Deoxy-D-manno-octulosonate + Orthophosphate (R03350, EC 3.1.3.45). Catalysed by 3-deoxy-D-manno-octulosonate 8-phosphate phosphatase (KDO 8-P phosphatase): LC55x_1327.
4. 3-Deoxy-D-manno-octulosonate => CMP-3-deoxy-D-manno-octulosonate. CTP + 3-Deoxy-D-manno-octulosonate <=> Diphosphate + CMP-3-deoxy-D-manno-octulosonate (R03351, EC 2.7.7.38). Catalysed by 3-deoxy-manno-octulosonate cytidylyltransferase (CMP-KDO synthetase): kdsB (LC55x_2186).

## dTDP-L-Rha biosynthesis, Glc-1P => dTDP-L-Rha (module M00793, complete in this genome)
1. D-Glucose 1-phosphate => dTDP-glucose. dTTP + D-Glucose 1-phosphate <=> Diphosphate + dTDP-glucose (R02328, EC 2.7.7.24). Catalysed by glucose-1-phosphate thymidylyltransferase: rfbA (LC55x_1561).
2. dTDP-glucose => dTDP-4-oxo-6-deoxy-D-glucose. dTDP-glucose <=> dTDP-4-oxo-6-deoxy-D-glucose + H2O (R06513, EC 4.2.1.46). Catalysed by dTDP-glucose 4,6-dehydratase: rfbB (LC55x_1560).
3. dTDP-4-oxo-6-deoxy-D-glucose <=> dTDP-4-dehydro-beta-L-rhamnose (R06514, EC 5.1.3.13). Catalysed by dTDP-4-dehydrorhamnose 3,5-epimerase: rfbC (LC55x_1562).
4. dTDP-4-dehydro-beta-L-rhamnose => dTDP-L-rhamnose. dTDP-L-rhamnose + NADP+ <=> dTDP-4-dehydro-beta-L-rhamnose + NADPH + H+ (R02777, EC 1.1.1.133). Catalysed by dTDP-4-dehydrorhamnose reductase: rfbD (LC55x_1563).

## GDP-D-Rha biosynthesis, GDP-Man => GDP-D-Rha (module M01018, complete in this genome)
1. GDP-mannose => GDP-4-dehydro-6-deoxy-D-mannose. GDP-mannose <=> GDP-4-dehydro-6-deoxy-D-mannose + H2O (R00888, EC 4.2.1.47). Catalysed by GDPmannose 4,6-dehydratase: gmd (LC55x_4379).
2. GDP-4-dehydro-6-deoxy-D-mannose => GDP-6-deoxy-D-mannose. GDP-6-deoxy-D-mannose + NAD+ <=> GDP-4-dehydro-6-deoxy-D-mannose + NADH + H+ (R03397, EC 1.1.1.281). Catalysed by GDP-4-dehydro-6-deoxy-D-mannose reductase: LC55x_4380. Alternatively: GDP-6-deoxy-D-mannose + NADP+ <=> GDP-4-dehydro-6-deoxy-D-mannose + NADPH + H+ (R03399, EC 1.1.1.281). Catalysed by GDP-4-dehydro-6-deoxy-D-mannose reductase: LC55x_4380.

## UDP-ManNAcA biosynthesis, UDP-GlcNAc => UDP-ManNAcA (module M01014, complete in this genome)
1. UDP-N-acetyl-alpha-D-glucosamine <=> UDP-N-acetyl-D-mannosamine (R00420, EC 5.1.3.14). Catalysed by UDP-N-acetylglucosamine 2-epimerase (non-hydrolysing): LC55x_2656.
2. UDP-N-acetyl-D-mannosamine => UDP-N-acetyl-D-mannosaminouronate. UDP-N-acetyl-D-mannosamine + 2 NAD+ + H2O <=> UDP-N-acetyl-D-mannosaminouronate + 2 NADH + 2 H+ (R03317, EC 1.1.1.336). Catalysed by UDP-N-acetyl-D-mannosaminuronic acid dehydrogenase: LC55x_2655.

## UDP-GalNAcA biosynthesis, UDP-GlcNAc => UDP-GalNAcA (module M01036, partly present)
1. UDP-N-acetyl-alpha-D-glucosamine => UDP-N-acetyl-2-amino-2-deoxy-D-glucuronate. UDP-N-acetyl-alpha-D-glucosamine + 2 NAD+ + H2O <=> UDP-N-acetyl-2-amino-2-deoxy-D-glucuronate + 2 NADH + 2 H+ (R00421, EC 1.1.1.136). Catalysed by UDP-N-acetyl-D-glucosamine/UDP-N-acetyl-D-galactosamine dehydrogenase: LC55x_2235.
2. UDP-N-acetyl-2-amino-2-deoxy-D-glucuronate <=> UDP-N-acetyl-D-galactosaminuronic acid. Reaction R08706. No gene is listed for this step.
3. From the substrate of step 1: UDP-N-acetyl-alpha-D-glucosamine => UDP-N-acetyl-D-galactosamine. Reaction R00418. No gene is listed for this step.
4. UDP-N-acetyl-D-galactosamine => UDP-N-acetyl-D-galactosaminuronic acid. UDP-N-acetyl-D-galactosamine + 2 NAD+ + H2O <=> UDP-N-acetyl-D-galactosaminuronic acid + 2 NADH + 2 H+ (R06894, EC 1.1.1.-). Catalysed by UDP-N-acetyl-D-glucosamine/UDP-N-acetyl-D-galactosamine dehydrogenase: LC55x_2235.

## Further reactions
UDP-glucose => UDP-glucuronate. UDP-glucose + H2O + 2 NAD+ <=> UDP-glucuronate + 2 NADH + 2 H+ (R00286, EC 1.1.1.22). Catalysed by UDPglucose 6-dehydrogenase: LC55x_2834.
D-Mannose 1-phosphate <=> GDP-mannose. GTP + D-Mannose 1-phosphate <=> Diphosphate + GDP-mannose (R00885, EC 2.7.7.13). Catalysed by mannose-1-phosphate guanylyltransferase / mannose-6-phosphate isomerase: LC55x_4363.
D-Glucose 1-phosphate <=> UDP-glucose. UTP + D-Glucose 1-phosphate <=> Diphosphate + UDP-glucose (R00289, EC 2.7.7.9). Catalysed by UTP--glucose-1-phosphate uridylyltransferase: galU (LC55x_2322).
N-Acetyl-alpha-D-glucosamine 1-phosphate => UDP-N-acetyl-alpha-D-glucosamine. UTP + N-Acetyl-alpha-D-glucosamine 1-phosphate <=> Diphosphate + UDP-N-acetyl-alpha-D-glucosamine (R00416, EC 2.7.7.23). Catalysed by bifunctional UDP-N-acetylglucosamine pyrophosphorylase / glucosamine-1-phosphate N-acetyltransferase: glmU (LC55x_0787).

## Compounds on the reference map, across all species
UDP-glucose; UDP-N-acetyl-alpha-D-glucosamine; GDP-mannose; D-Glucose 1-phosphate; CMP-N-acetylneuraminate; UDP-glucuronate; D-Ribulose 5-phosphate; UDP-N-acetyl-D-galactosamine; N-Acetylneuraminate; D-Mannose 6-phosphate; GDP-L-fucose; CDP-glucose; D-Mannose 1-phosphate; N-Acetyl-D-mannosamine; dTDP-4-dehydro-beta-L-rhamnose; dTDP-glucose; Ferricytochrome b5; Ferrocytochrome b5; D-Arabinose 5-phosphate; UDP-N-acetyl-D-mannosamine; 3-Deoxy-D-manno-octulosonate; CDP-4-dehydro-6-deoxy-D-glucose; GDP-4-dehydro-6-deoxy-D-mannose; CDP-abequose; UDP-L-rhamnose; UDP-L-iduronate; GDP-6-deoxy-D-talose; GDP-6-deoxy-D-mannose; dTDP-6-deoxy-beta-L-talose; dTDP-L-rhamnose; N-Glycoloyl-neuraminate; CDP-3,6-dideoxy-D-glucose; CDP-3,6-dideoxy-D-mannose; CMP-N-glycoloylneuraminate; UDP-4-dehydro-6-deoxy-D-glucose; CMP-3-deoxy-D-manno-octulosonate; N-Acetyl-D-mannosamine 6-phosphate; dTDP-4-amino-4,6-dideoxy-D-glucose; CDP-4-dehydro-3,6-dideoxy-D-glucose; dTDP-4-amino-4,6-dideoxy-D-galactose; 3-Deoxy-D-manno-octulosonate 8-phosphate; N-Acetyl-alpha-D-glucosamine 1-phosphate; UDP-N-acetyl-2-amino-2-deoxy-D-glucuronate; UDP-2-acetamido-4-dehydro-2,6-dideoxyglucose; UDP-2-acetamido-4-amino-2,4,6-trideoxy-alpha-D-glucose; Sedoheptulose 7-phosphate; dTDP-4-acetamido-4,6-dideoxy-D-glucose; UDP-N-acetyl-D-mannosaminouronate; N-Acetylneuraminate 9-phosphate; ADP-D-glycero-beta-D-manno-heptose; ADP-L-glycero-beta-D-manno-heptose; dTDP-D-fucose; D-glycero-beta-D-manno-Heptose 7-phosphate; D-glycero-beta-D-manno-Heptose 1-phosphate; D-glycero-beta-D-manno-Heptose 1,7-bisphosphate; dTDP-4-oxo-6-deoxy-D-glucose; dTDP-3-oxo-6-deoxy-D-glucose; dTDP-3-amino-3,6-dideoxy-D-glucose; UDP-N-acetyl-D-galactosaminuronic acid; UDP-L-Ara4N; UDP-L-Ara4FN; UDP-L-Ara4O; Undecaprenyl phosphate alpha-L-Ara4FN; Undecaprenyl phosphate alpha-L-Ara4N; CDP-4-dehydro-3,6-dideoxy-D-glucose epimer; CDP-ascarylose; UDP-4-keto-rhamnose; UDP-2,3-diacetamido-2,3-dideoxy-alpha-D-glucuronate; UDP-2,3-diacetamido-2,3-dideoxy-alpha-D-mannuronate; UDP-2-acetamido-2,6-dideoxy-beta-L-arabino-hexos-4-ulose; D-glycero-alpha-D-manno-Heptose 7-phosphate; D-glycero-alpha-D-manno-Heptose 1,7-bisphosphate; D-glycero-alpha-D-manno-Heptose 1-phosphate; GDP-D-glycero-alpha-D-manno-heptose; dTDP-3-amino-3,6-dideoxy-alpha-D-galactopyranose; dTDP-3-dehydro-6-deoxy-alpha-D-galactopyranose; UDP-4-amino-4,6-dideoxy-N-acetyl-beta-L-altrosamine; UDP-2,4-bis(acetamido)-2,4,6-trideoxy-beta-L-altropyranose; 2,4-Bis(acetamido)-2,4,6-trideoxy-beta-L-altropyranose; Pseudaminic acid; CMP-pseudaminic acid; dTDP-3-acetamido-3,6-dideoxy-alpha-D-galactopyranose; UDP-N,N'-diacetylbacillosamine; UDP-2-acetamido-3-amino-2,3-dideoxy-alpha-D-glucuronate; UDP-2-acetamido-2-deoxy-alpha-D-ribo-hex-3-uluronate; dTDP-4-acetamido-4,6-dideoxy-alpha-D-galactose; N,N'-Diacetyllegionaminate; CMP-N,N'-diacetyllegionaminate; 2,4-Diacetamido-2,4,6-trideoxy-D-mannopyranose; GDP-4-dehydro-3,6-dideoxy-alpha-D-mannose; GDP-beta-L-colitose; GDP-4-amino-4,6-dideoxy-alpha-D-mannose; GDP-4-acetamido-4,6-dideoxy-alpha-D-mannose; dTDP-alpha-D-fucofuranose; UDP-2-acetamido-2,6-dideoxy-beta-L-talose; UDP-2-acetamido-2,6-dideoxy-beta-L-lyxo-4-hexulose; UDP-N-acetyl-beta-L-fucosamine; 3-Deoxy-D-glycero-D-galacto-non-2-ulopyranosonate; 3-Deoxy-D-glycero-D-galacto-non-2-ulopyranosonate 9-phosphate; CMP-3-deoxy-D-glycero-D-galacto-non-2-ulopyranosonate; UDP-2-acetamido-2-deoxy-alpha-D-galacturonamide; UDP-2,3-dideoxy-2-acetamido-3-acetamidino-alpha-D-mannuronic acid; UDP-2-acetamido-4-(D-alanylamino)-2,4,6-trideoxy-alpha-D-glucopyranose; UDP-2-acetamido-4-(D-alanylamino)-2,4,6-trideoxy-alpha-D-mannopyranose; 2-Acetamido-4-(D-alanylamino)-2,4,6-trideoxy-D-mannopyranose; 5-N-Acetyl-7-N-(D-alanyl)-legionaminic acid; CMP-5-N-acetyl-7-N-(D-alanyl)-legionaminic acid; UDP-2,4-diacetamido-2,4,6-trideoxy-beta-L-idose; UDP-2,4-diacetamido-2,4,6-trideoxy-beta-L-gulose; 2,4-Diacetamido-2,4,6-trideoxy-beta-L-gulose; 5,7-Diacetamido-3,5,7,9-tetradeoxy-L-glycero-D-galacto-non-2-ulosonic acid; CMP-5,7-diacetamido-3,5,7,9-tetradeoxy-L-glycero-D-galacto-non-2-ulosonic acid; dTDP-3-acetamido-3,6-dideoxy-alpha-D-glucose; UDP-2-acetamido-2,6-dideoxy-alpha-D-galactose; UDP-2-acetamido-2,6-dideoxy-alpha-D-glucose; UDP-2,6-dideoxy-2-acetamidino-beta-L-galactose; UDP-4-amino-4,6-dideoxy-N-acetyl-beta-L-idosamine; GDP-N-formyl-alpha-D-perosamine; UDP-2-acetamido-4-amino-2,4,6-trideoxy-D-galactose; UDP-2-acetamido-2-deoxy-L-altruronic acid; UDP-N-acetyl-alpha-D-xylosamine; UDP-yelosamine

## Modules complete in this genome
CMP-KDO biosynthesis, ribulose-5P => CMP-KDO (M00063)
dTDP-L-Rha biosynthesis, Glc-1P => dTDP-L-Rha (M00793)
UDP-ManNAcA biosynthesis, UDP-GlcNAc => UDP-ManNAcA (M01014)
GDP-D-Rha biosynthesis, GDP-Man => GDP-D-Rha (M01018)

## Related pathways
Pentose phosphate pathway; Fructose and mannose metabolism; Amino sugar and nucleotide sugar metabolism; Lipopolysaccharide biosynthesis
